Organism: Oryza sativa Japonica Group
Source: MapMan bin assignment (MapMan store resource 541)

Plastidial (34):
LOC107276689 LOC107277421 LOC4323881 LOC4324537 LOC4325508 LOC4326994 LOC4327403 LOC4327567 LOC4328440 LOC4329703 LOC4330440 LOC4330635 LOC4330670 LOC4331763 LOC4334649 LOC4334814 LOC4336558 LOC4336989 LOC4337079 LOC4337454 LOC4338743 LOC4339520 LOC4339664 LOC4339890 LOC4342717
LOC4343537 LOC4343818 LOC4345375 LOC4349098 LOC4350825 LOC_Os02g22070 LOC_Os04g16734 LOC_Os10g21194 p0c383|matk_orysj

Mitochondrial (25):
LOC4341929, LOC9268954, LOC4334111, LOC9267369, LOC4352769, LOC4349434, LOC4330315, LOC4325389, LOC4344836, LOC4341594, LOC9267240, LOC4332828, LOC4340839, LOC4330939, LOC4344787, LOC4334352, LOC4328786, LOC4341730, LOC4348935, LOC4352050, LOC4342387, q8hcn2|q8hcn2_orysj, LOC4328959, LOC4337792, LOC4327638

MapMan bin: RNA processing > organelle machinery > pre-RNA splicing
Identifier: 16.6.1
Parent bin: RNA processing > organelle machinery
Child terms with annotated genes: RNA processing > organelle machinery > pre-RNA splicing > plastidial RNA splicing (34); RNA processing > organelle machinery > pre-RNA splicing > mitochondrial RNA splicing (25)
